# Slc22a3
Organism: Mus musculus (translated from human by orthology)
Evidence: text mining, prediction, high-throughput screens or automatic expansion of pathway diagrams; not curated as such by hand
Identifier: Q9WTW5
Protein name: Solute carrier family 22 member 3

Text-mined or predicted regulation:
- Pou5f1 (POU domain, class 5, transcription factor 1) represses transcription of Slc22a3 [GEREDB; PMID 17988657]
- Ppara (Peroxisome proliferator-activated receptor alpha) induces transcription of Slc22a3 [GEREDB; PMID 18296741]
- Transcription factors without a cited paper, each regulates transcription of Slc22a3: Cebpa [ARACNe-GTEx, PAZAR, DoRothEA confidence D]; Ctcf, Egr1, Esr1, Fos, Hnf4a, Stat1 [PAZAR, DoRothEA confidence D]